One subsystem of EMBL GEMs Bradyrhizobium erythrophlei MT12, a genome-scale metabolic model of Bradyrhizobium erythrophlei MT12: 3 reactions and 1 gene.
The model file names no subsystems; reactions are grouped by the subsystem or pathway that their identifiers have in BiGG, VMH, KEGG or MetaCyc, so a group may be only a fragment of its pathway.

1. Dihydropyrimidinase (5,6-dihydrouracil), EC 3.5.2.2
   5,6-dihydrouracil + H2O → H+ + N-Carbamoyl-beta-alanine  (cytosol)

2. B-ureidopropionase, EC 3.5.1.6
   2 H+ + H2O + N-Carbamoyl-beta-alanine → Beta-Alanine + CO2 + Ammonium  (cytosol)
   Genes: WP_092125042.1

3. Dihydrouracil dehydrogenase (NADP), EC 1.3.1.2
   5,6-dihydrouracil + NADP+ ⇌ H+ + NADPH + Uracil  (cytosol)

Subsystem: Pyrimidine catabolism